MapMan bin: Protein modification > peptide maturation > mitochondrion > ATP23 preprotein processing peptidase
Species: Galdieria sulphuraria
Database: MapMan bin assignment (Mercator4 X4, Ensembl Plants 39)
Identifier: 18.14.2.6
Parent bin: Protein modification > peptide maturation > mitochondrion

Genes assigned to this bin (1):
- Gasu_13220 (Ku70-binding family protein)
